Pathway: Riboflavin metabolism - Fermentimonas caenicola
KEGG pathway pbt00740
Organism: Fermentimonas caenicola (Prokaryotes > Bacteria > Bacteroidota > Fermentimonas)
Projected from a reference pathway through KEGG orthologs, so not all of it need apply to this organism.
Class: Metabolism > Metabolism of cofactors and vitamins

[Riboflavin biosynthesis, plants and bacteria, GTP => riboflavin/FMN/FAD (module M00125, partly present)]
1. GTP => 2,5-Diamino-6-(5-phospho-D-ribosylamino)pyrimidin-4(3H)-one. GTP + 4 H2O <=> Formate + 2,5-Diamino-6-(5-phospho-D-ribosylamino)pyrimidin-4(3H)-one + 2 Orthophosphate (R00425, EC 3.5.4.25). Catalysed by 3,4-dihydroxy 2-butanone 4-phosphate synthase / GTP cyclohydrolase II: ribBA (ING2E5B_0965).
2. 2,5-Diamino-6-(5-phospho-D-ribosylamino)pyrimidin-4(3H)-one => 5-Amino-6-(5'-phosphoribosylamino)uracil. 2,5-Diamino-6-(5-phospho-D-ribosylamino)pyrimidin-4(3H)-one + H2O <=> 5-Amino-6-(5'-phosphoribosylamino)uracil + Ammonia (R03459, EC 3.5.4.26). Catalysed by diaminohydroxyphosphoribosylaminopyrimidine deaminase / 5-amino-6-(5-phosphoribosylamino)uracil reductase: ING2E5B_2032.
3. 5-Amino-6-(5'-phosphoribosylamino)uracil => 5-Amino-6-(5'-phospho-D-ribitylamino)uracil. 5-Amino-6-(5'-phospho-D-ribitylamino)uracil + NADP+ <=> 5-Amino-6-(5'-phosphoribosylamino)uracil + NADPH + H+ (R03458, EC 1.1.1.193). Catalysed by diaminohydroxyphosphoribosylaminopyrimidine deaminase / 5-amino-6-(5-phosphoribosylamino)uracil reductase: ING2E5B_2032.
4. 5-Amino-6-(5'-phospho-D-ribitylamino)uracil => 5-Amino-6-(1-D-ribitylamino)uracil. Reaction R07280. No gene is listed for this step.
5. New starting compound: D-Ribulose 5-phosphate => L-3,4-Dihydroxybutan-2-one 4-phosphate. D-Ribulose 5-phosphate <=> L-3,4-Dihydroxybutan-2-one 4-phosphate + Formate (R07281, EC 4.1.99.12). Catalysed by 3,4-dihydroxy 2-butanone 4-phosphate synthase / GTP cyclohydrolase II: ribBA.
6. 5-Amino-6-(1-D-ribitylamino)uracil + L-3,4-Dihydroxybutan-2-one 4-phosphate => 6,7-Dimethyl-8-(D-ribityl)lumazine. 5-Amino-6-(1-D-ribitylamino)uracil + L-3,4-Dihydroxybutan-2-one 4-phosphate <=> 6,7-Dimethyl-8-(D-ribityl)lumazine + 2 H2O + Orthophosphate (R04457, EC 2.5.1.78). Catalysed by 6,7-dimethyl-8-ribityllumazine synthase: ribH (ING2E5B_0362).
7. 6,7-Dimethyl-8-(D-ribityl)lumazine => Riboflavin. 2 6,7-Dimethyl-8-(D-ribityl)lumazine <=> Riboflavin + 5-Amino-6-(1-D-ribitylamino)uracil (R00066, EC 2.5.1.9). Catalysed by riboflavin synthase: ING2E5B_2406.
8. Riboflavin => FMN. ATP + Riboflavin <=> ADP + FMN (R00549, EC 2.7.1.26). Catalysed by riboflavin kinase / FMN adenylyltransferase: ING2E5B_0017.
9. FMN => FAD. ATP + FMN <=> Diphosphate + FAD (R00161, EC 2.7.7.2). Catalysed by riboflavin kinase / FMN adenylyltransferase: ING2E5B_0017.

[Further reactions]
* Dimethylallyl diphosphate => Dimethylallyl phosphate. Dimethylallyl diphosphate + H2O <=> Dimethylallyl phosphate + Orthophosphate (R12896, EC 3.6.1.-). Catalysed by ADP-ribose diphosphatase: ING2E5B_1552.

[Compounds on the reference map, across all species]
FAD; GTP; FMN; D-Ribulose 5-phosphate; Dimethylallyl diphosphate; Riboflavin; Ribitol; Reduced riboflavin; 5-Amino-6-(5'-phosphoribosylamino)uracil; 2,5-Diamino-6-(5-phospho-D-ribosylamino)pyrimidin-4(3H)-one; FADH2; Prenol; Lumichrome; Reduced FMN; Dimethylbenzimidazole; 6,7-Dimethyl-8-(D-ribityl)lumazine; 5-Amino-6-(5'-phospho-D-ribitylamino)uracil; 5-Amino-6-(1-D-ribitylamino)uracil; 7-Hydroxy-6-methyl-8-ribityllumazine; L-3,4-Dihydroxybutan-2-one 4-phosphate; 2-Amino-5-formylamino-6-(5-phospho-D-ribosylamino)pyrimidin-4(3H)-one; 2,5-Diamino-6-(5-phospho-D-ribitylamino)pyrimidin-4(3H)-one; Dimethylallyl phosphate; Prenylated FMNH2

[Related pathways]
* Pentose phosphate pathway; Pentose and glucuronate interconversions; Purine metabolism; Porphyrin metabolism; Terpenoid backbone biosynthesis
